Lysosome - Danio rerio (zebrafish)
KEGG pathway dre04142
Organism: Danio rerio (zebrafish) (Eukaryotes > Animals > Fishes > Cypriniformes)
Projected from a reference pathway through KEGG orthologs, so not all of it need apply to this organism.
Class: Cellular Processes > Transport and catabolism

Lysosomes are membrane-delimited organelles in animal cells serving as the cell's main digestive compartment to which all sorts of macromolecules are delivered for degradation. They contain more than 40 hydrolases in an acidic environment (pH of about 5). After synthesis in the ER, lysosomal enzymes are decorated with mannose-6-phosphate residues, which are recognized by mannose-6-phosphate receptors in the trans-Golgi network. They are packaged into clathrin-coated vesicles and are transported to late endosomes. Substances for digestion are acquired by the lysosomes via a series of processes including endocytosis, phagocytosis, and autophagy.

Genes:
cd68 (100000085): lysosome-associated membrane glycoprotein 1 [K06501]
ap3b2 (100000165): AP-3 complex subunit beta-2 isoform X1 [K12397]
rragcb (100000325): Ras-related GTP binding Cb [K16186]
dnase2 (100000399): deoxyribonuclease-2-alpha precursor [K01158; EC 3.1.22.1]
mcoln3b (100001113): mucolipin-3 isoform X1 [K04994]
si:dkey-239j18.3 (100001785): cathepsin L [K01365; EC 3.4.22.15]
tmem175 (100002086): endosomal/lysosomal proton channel TMEM175 [K24915]
gaa (100002366): lysosomal alpha-glucosidase isoform X1 [K12316; EC 3.2.1.20]
lamp3 (100003043): lysosome-associated membrane glycoprotein 3 [K06562]
tcirg1a (100003139): V-type proton ATPase 116 kDa subunit a 3 [K02154]
laptm4a (100003844): lysosomal-associated transmembrane protein 4A [K12387]
osbpl6 (100004342): oxysterol-binding protein-related protein 6 [K20463]
hyal3 (100004557): hyaluronidase-3 isoform X1 [K01197; EC 3.2.1.35]
atp6ap1a (100004566): ATPase H+ transporting accessory protein 1a precursor [K03662]
100005356: legumain [K01369; EC 3.4.22.34]
gpr155b (100005567): lysosomal cholesterol signaling protein isoform X6 [K28455]
vps18 (100005887): vacuolar protein sorting-associated protein 18 homolog [K20181]
abca2 (100006090): ATP-binding cassette sub-family A member 2 isoform X1 [K05642]
osbpl5 (100006189): oxysterol-binding protein-related protein 5 [K20464]
lamp5 (100006791): lysosome-associated membrane glycoprotein 5 precursor [K28774]
ap1g2 (100007877): AP-1 complex subunit gamma-like 2 [K12391]
ppt2b (100126133): lysosomal thioesterase PPT2 precursor [K01074; EC 3.1.2.22]
cln8 (100136870): protein CLN8 [K12360]
ap2s1 (100148085): AP-2 complex subunit sigma [K11827]
ap5b1 (100148772): AP-5 complex subunit beta-1 [K19022]
abca5 (100151075): cholesterol transporter ABCA5 [K05648]
si:dkeyp-97e7.9 (100151344): DEP domain-containing mTOR-interacting protein isoform X1 [K20402]
ostm1 (100320445): osteopetrosis-associated transmembrane protein 1 precursor [K23863]
hgsnat (100329505): heparan-alpha-glucosaminide N-acetyltransferase isoform X1 [K10532; EC 2.3.1.78]
lamtor1 (100329656): ragulator complex protein LAMTOR1 [K20397]
cltb (100329879): clathrin light chain B isoform X1 [K04645]
cltcl1 (100330183): clathrin heavy chain 1 isoform X1 [K04646]
ap1m1 (100330411): AP-1 complex subunit mu-1 [K12393]
LOC100331149 (100331149): oxysterol-binding protein-related protein 1/2 [K20174]
slc29a1b (100331439): equilibrative nucleoside transporter 1 [K15014]
si:ch73-173p19.2 (100332691): V-type H+-transporting ATPase subunit a [K02154]
gaa2 (100332784): lysosomal alpha-glucosidase isoform X3 [K12316; EC 3.2.1.20]
lamtor5 (100333504): ragulator complex protein LAMTOR5 [K16344]
LOC100333521 (100333521): cathepsin X [K08568; EC 3.4.18.1]
dmxl1 (100333625): dmX-like protein 1 isoform X1 [K24155]
100334018: solute carrier family 29 (equilibrative nucleoside transporter), member 1/2/3 [K15014]
fig4a (100334605): polyphosphoinositide phosphatase isoform X1 [K22913; EC 3.1.3.-]
gga3b (100334661): ADP-ribosylation factor-binding protein GGA3 isoform X1 [K12404]
mcoln3a (100334819): mucolipin-3 isoform X2 [K04994]
gpr155a (100535239): lysosomal cholesterol signaling protein [K28455]
zgc:174154 (100537591): uncharacterized protein LOC100537591 precursor [K01365; EC 3.4.22.15]
ap5z1 (100537934): AP-5 complex subunit zeta-1 [K19025]
arsb (100538007): arylsulfatase B [K01135; EC 3.1.6.12]
atp6v1c2 (100538220): V-type proton ATPase subunit C 1-B [K02148]
slc29a3 (101887173): equilibrative nucleoside transporter 3 [K15014]
atp6v1e1a (108179059): V-type proton ATPase subunit E 1a [K02150]
hyal4 (108181664): hyaluronidase-4 [K01197; EC 3.2.1.35]
nots (114367): nothepsin [K01382; EC 3.4.23.34]
mitfb (114833): melanocyte inducing transcription factor B [K09455]
tfe3a (114834): transcription factor E3a [K09105]
137487590: ganglioside GM2 activator [K12383]
psap (140811): prosaposin isoform 2 precursor [K12382]
LOC141380740 (141380740): tartrate-resistant acid phosphatase type 5 [K14379; EC 3.1.3.2]
atp6v1e1b (192335): V-type proton ATPase subunit E 1 [K02150]
atp6v0ca (192336): ATPase H+ transporting V0 subunit ca [K02155]
scarb2a (192340): lysosome membrane protein 2A [K12384]
atp6ap1b (195824): V-type proton ATPase subunit S1b [K03662]
ap3m1 (266798): AP-3 complex subunit mu-1 isoform X1 [K12398]
npc2.1 (282673): NPC intracellular cholesterol transporter 2 isoform X1 [K13443]
atp6v1h (286779): V-type proton ATPase subunit H isoform 1 [K02144]
mitfa (30080): melanocyte inducing transcription factor a isoform 2 [K09455]
ctslb (30443): cathepsin Lb precursor [K01365; EC 3.4.22.15]
ap2m1a (321051): AP-2 complex subunit mu-A isoform 2 [K11826]
ctsla (321453): cathepsin La isoform X1 [K01365; EC 3.4.22.15]
cd63 (321461): CD63 antigen [K06497]
atp6v0b (321724): V-type proton ATPase 21 kDa proteolipid subunit c'' [K03661]
ctsa (321818): lysosomal protective protein precursor [K13289; EC 3.4.16.5]
si:dkey-239j18.2 (321853): cathepsin L [K01365; EC 3.4.22.15]
atp6v0d1 (322811): V-type proton ATPase subunit d 1 [K02146]
cltca (323579): clathrin, heavy chain a (Hc) [K04646]
hexb (323613): beta-hexosaminidase subunit beta isoform 1 precursor [K12373; EC 3.2.1.52]
mtor (324254): serine/threonine-protein kinase mTOR [K07203; EC 2.7.11.1]
atp6v0a1a (324307): V-type proton ATPase 116 kDa subunit a isoform 1a [K02154]
ap1g1 (324466): AP-1 complex subunit gamma-1 isoform X1 [K12391]
zfyve26 (324565): zinc finger FYVE domain-containing protein 26 [K19027]
bloc1s5 (324781): biogenesis of lysosome-related organelles complex 1 subunit 5 [K20187]
ctsh (324818): pro-cathepsin H precursor [K01366; EC 3.4.22.16]
lamp1a (324985): lysosome-associated membrane glycoprotein 1a isoform X1 [K06528]
rraga (325358): ras-related GTP-binding protein A isoform X1 [K16185]
atp6v0cb (325402): ATPase H+ transporting V0 subunit cb [K02155]
vamp8 (327007): vesicle-associated membrane protein 8 [K08512]
ap1s2 (327237): AP-1 complex subunit sigma-2 [K12394]
gnsb (327635): glucosamine (N-acetyl)-6-sulfatase (Sanfilippo disease IIID), b precursor [K01137; EC 3.1.6.14]
osbpl2b (334206): oxysterol-binding protein-related protein 2b isoform X1 [K20174]
ap2b1 (334632): AP-2 complex subunit beta [K11825]
pla2g15 (335008): lysosomal phospholipase A and acyltransferase precursor [K06129; EC 3.1.1.5]
atp6v1g1 (335025): V-type proton ATPase subunit G 1 [K02152]
fuca1.1 (335494): alpha-L-fucosidase 1, tandem duplicate 1 precursor [K01206; EC 3.2.1.51]
rogdi (335642): protein rogdi homolog [K24628]
napsa (336746): napsin-A precursor [K01379; EC 3.4.23.5]
arl8ba (337424): ADP-ribosylation factor-like protein 8B-A [K07955]
scarb2c (337532): lysosome membrane protein 2C [K12384]
ctss2.2 (337572): cathepsin S, ortholog 2, tandem duplicate 2 precursor [K01368; EC 3.4.22.27]
atp6v1ab (337583): V-type proton ATPase catalytic subunit A [K02145; EC 7.1.2.2]
pikfyve (337690): 1-phosphatidylinositol-3-phosphate 5-kinase [K00921; EC 2.7.1.150]
zgc:162858 (337771): uncharacterized protein LOC337771 [K12394]
atp6v1b2a (359839): V-type proton ATPase subunit B, kidney isoform [K02147]
atp6v1b2b (359840): V-type proton ATPase subunit B, brain isoform [K02147]
ctsc (368704): dipeptidyl peptidase 1 precursor [K01275; EC 3.4.14.1]
ap4s1 (368852): AP-4 complex subunit sigma-1 [K12403]
atp6v1c1a (368907): V-type proton ATPase subunit C 1-A [K02148]
laptm4b (368911): lysosomal-associated transmembrane protein 4B [K12387]
vps13a (378837): intermembrane lipid transfer protein VPS13A [K19525]
dmxl2 (378958): dmX-like protein 2 [K24155]
manba (393128): beta-mannosidase precursor [K01192; EC 3.2.1.25]
ppt2a.2 (393135): Lysosomal thioesterase PPT2-A-like precursor [K01074; EC 3.1.2.22]
vamp7 (393236): vesicle-associated membrane protein 7 [K08515]
ap1s1 (393279): AP-1 complex subunit sigma-1A isoform 1 [K12394]
ap4b1 (393309): AP-4 complex subunit beta-1 [K12401]
ctss1 (393398): cathepsin S, ortholog 1 precursor [K01368; EC 3.4.22.27]
asah1b (393549): acid ceramidase precursor [K12348; EC 3.5.1.23]
ppt2a.1 (393657): lysosomal thioesterase PPT2a.1 precursor [K01074; EC 3.1.2.22]
vps26a (393881): vacuolar protein sorting-associated protein 26A [K18466]
rab7a (393902): ras-related protein Rab-7a [K07897; EC 3.6.5.2]
slc15a4 (393932): solute carrier family 15 member 4 [K14638]
atp6v1d (393935): V-type proton ATPase subunit D [K02149]
ap2m1b (394001): AP-2 complex subunit mu-B [K11826]
dtnbp1a (394109): dysbindin-A [K20189]
atp6v1aa (394110): ATPase H+ transporting V1 subunit Aa [K02145; EC 7.1.2.2]
mcoln2 (394123): mucolipin-2 [K04993]
ap1m2 (403021): AP-1 complex subunit mu-2 [K12393]
tlr3 (403126): toll-like receptor 3 precursor [K05401]
tlr9 (403128): toll-like receptor 9 precursor [K10161]
tlr8b (403136): toll-like receptor 8b precursor [K10170]
tlr8a (403137): toll-like receptor 8 [K10170]
ppt2a.4 (405845): uncharacterized protein LOC405845 precursor [K01074; EC 3.1.2.22]
clta (406318): clathrin light chain A [K04644]
tcirg1b (406342): T cell immune regulator 1, ATPase H+ transporting V0 subunit a3b [K02154]
galcb (406385): galactocerebrosidase precursor [K01202; EC 3.2.1.46]
m6pr (406486): cation-dependent mannose-6-phosphate receptor precursor [K10089]
sort1a (406511): sortilin precursor [K12388]
lgmn (406625): legumain precursor [K01369; EC 3.4.22.34]
ctsba (406645): cathepsin B precursor [K01363; EC 3.4.22.1]
ppt1 (406648): palmitoyl-protein thioesterase 1 precursor [K01074; EC 3.1.2.22]
vps26b (406684): vacuolar protein sorting-associated protein 26B [K18466]
mcoln1a (406689): mucolipin-1a [K04992]
lipf (406713): gastric triacylglycerol lipase precursor [K01052; EC 3.1.1.13]
acp5a (406801): tartrate-resistant acid phosphatase type 5a precursor [K14379; EC 3.1.3.2]
ppt2a.3 (406830): uncharacterized protein LOC406830 precursor [K01074; EC 3.1.2.22]
gnptg (415147): N-acetylglucosamine-1-phosphotransferase subunit gamma precursor [K10087]
ap3m2 (415244): AP-3 complex subunit mu-2 [K12398]
rab7b (431725): ras-related protein Rab-7b [K07897; EC 3.6.5.2]
litaf (431731): lipopolysaccharide-induced tumor necrosis factor-alpha factor homolog [K19363]
ctsl.1 (436641): cathepsin L.1 isoform X1 [K01365; EC 3.4.22.15]
vps26bl (436688): vacuolar protein sorting-associated protein 26B-like [K18466]
entpd4 (436692): ectonucleoside triphosphate diphosphohydrolase 4 [K12305; EC 3.6.1.6]
acp5b (436725): tartrate-resistant acid phosphatase type 5b precursor [K14379; EC 3.1.3.2]
atp6v1f (436799): V-type proton ATPase subunit F [K02151]
ap3s2 (436812): AP-3 complex subunit sigma-2 [K12399]
ap4m1 (436945): AP-4 complex subunit mu-1 [K12402]
kxd1 (445075): kxDL motif-containing protein 1 [K20818]
bloc1s4 (445081): biogenesis of lysosome-related organelles complex 1 subunit 4 [K08366]
lamtor2 (445155): ragulator complex protein LAMTOR2 [K20398]
fuca1.2 (445165): alpha-L-fucosidase 1, tandem duplicate 2 precursor [K01206; EC 3.2.1.51]
ap1m3 (445244): adaptor related protein complex 1 subunit mu 3 isoform X1 [K12393]
fuca2 (445487): plasma alpha-L-fucosidase precursor [K01206; EC 3.2.1.51]
ap1s3b (447897): AP-1 complex subunit sigma-3b [K12395]
osbpl3a (447908): oxysterol-binding protein-related protein 3A [K20463]
vps33a (448942): vacuolar protein sorting-associated protein 33A [K20182]
zgc:100918 (449549): Ras-related protein rab7-like [K07897; EC 3.6.5.2]
galca (449649): galactocerebrosidase precursor [K01202; EC 3.2.1.46]
borcs5 (449650): BLOC-1-related complex subunit 5 [K20819]
atp6v1c1b (449655): V-type proton ATPase subunit C 1-B [K02148]
osbpl7 (449656): oxysterol-binding protein-related protein 7 isoform X1 [K20463]
ap3s1 (449791): AP-3 complex subunit sigma-1 [K12399]
cln6a (449809): ceroid-lipofuscinosis neuronal protein 6A [K12359]
si:ch73-234b20.5 (449923): vesicle-associated membrane protein 8 [K08512]
atp6v0e1 (450017): V-type proton ATPase subunit e 1 [K02153]
ctsz (450022): cathepsin Z precursor [K08568; EC 3.4.18.1]
asah1a (450068): N-acylsphingosine amidohydrolase (acid ceramidase) 1a precursor [K12348; EC 3.5.1.23]
gla (450083): alpha-galactosidase A precursor [K01189; EC 3.2.1.22]
cln3 (492340): battenin [K12389]
gga3a (492643): ADP-ribosylation factor-binding protein GGA3a [K12404]
stx17 (492808): syntaxin-17 [K08491]
si:dkey-13a21.4 (494576): uncharacterized protein LOC494576 [K07897; EC 3.6.5.2]
slc29a2 (503537): equilibrative nucleoside transporter 2 isoform X1 [K15014]
cltcb (503600): clathrin heavy chain 1 [K04646]
acp2 (503759): lysosomal acid phosphatase precursor [K14410; EC 3.1.3.2]
slc36a4 (504109): neutral amino acid uniporter 4 isoform X1 [K14209]
arsa (541416): arylsulfatase A precursor [K01134; EC 3.1.6.8]
man2b1 (541519): lysosomal alpha-mannosidase precursor [K12311; EC 3.2.1.24]
glb1 (548343): beta-galactosidase isoform X1 [K12309; EC 3.2.1.23]
ap1s3a (550415): AP-1 complex subunit sigma-3a [K12395]
hexa (550460): beta-hexosaminidase subunit alpha precursor [K12373; EC 3.2.1.52]
ctsk (550475): cathepsin K precursor [K01371; EC 3.4.22.38]
gm2a (550529): ganglioside GM2 activator precursor [K12383]
npc1 (553330): NPC intracellular cholesterol transporter 1 precursor [K12385]
clcn7 (553351): H(+)/Cl(-) exchange transporter 7 [K05016]
gnptab (553365): N-acetylglucosamine-1-phosphotransferase subunits alpha/beta [K08239; EC 2.7.8.17]
sumf1 (553423): formylglycine-generating enzyme precursor [K13444; EC 1.8.3.7]
snap29 (553460): synaptosomal-associated protein 29 isoform X1 [K08509]
bloc1s3 (553529): biogenesis of lysosome-related organelles complex 1 subunit 3 isoform X1 [K20186]
ctns (553594): cystinosin precursor [K12386]
lamtor3 (553597): ragulator complex protein LAMTOR3 [K04370]
ap5m1 (553681): AP-5 complex subunit mu-1 [K19023]
atp6v0a1b (553691): V-type proton ATPase 116 kDa subunit a isoform 1b [K02154]
ctbs (553763): di-N-acetylchitobiase precursor [K12310; EC 3.2.1.-]
atp6v0e2 (553767): ATPase H+ transporting V0 subunit E2 [K02153]
ctss2.1 (554157): cathepsin S, ortholog2, tandem duplicate 1 precursor [K01368; EC 3.4.22.27]
cd164 (555639): sialomucin core protein 24 precursor [K06546]
ap5s1 (556111): AP-5 complex subunit sigma-1 precursor [K19024]
bloc1s1 (556597): biogenesis of lysosome-related organelles complex 1 subunit 1 [K20185]
smpd1 (556700): sphingomyelin phosphodiesterase precursor [K12350; EC 3.1.4.12]
dtnbp1b (556784): dystrobrevin binding protein 1B [K20189]
igf2r (557061): cation-independent mannose-6-phosphate receptor precursor [K06564]
osbpl2a (557483): oxysterol-binding protein-related protein 2 [K20174]
ap2a1 (558153): AP-2 complex subunit alpha-2 isoform X1 [K11824]
borcs8 (558180): BLOC-1-related complex subunit 8 [K20822]
gba1 (559072): lysosomal acid glucosylceramidase [K01201; EC 3.2.1.45]
hyal2b (559228): hyaluronidase-2 isoform X2 [K01197; EC 3.2.1.35]
slc36a1 (559308): proton-coupled amino acid transporter 1 isoform X2 [K14209]
si:ch211-15d5.11 (559575): oxidation resistance protein 1 isoform X1 [K25442]
neu1 (559850): sialidase-1 precursor [K01186; EC 3.2.1.18]
ids (559959): iduronate 2-sulfatase precursor [K01136; EC 3.1.6.13]
naglu (560126): alpha-N-acetylglucosaminidase isoform X2 [K01205; EC 3.2.1.50]
rptor (560455): regulatory-associated protein of mTOR isoform X1 [K07204]
si:dkey-159a18.1 (560593): sortilin [K12388]
slc2a6 (560602): solute carrier family 2, facilitated glucose transporter member 6 [K08144]
naga (560778): alpha-N-acetylgalactosaminidase precursor [K01204; EC 3.2.1.49]
lamtor4 (561019): ragulator complex protein LAMTOR4 [K20399]
atp6v0a2b (561117): V-type proton ATPase 116 kDa subunit a isoform 2b [K02154]
atp6v0a2a (561469): V-type proton ATPase 116 kDa subunit a 2 isoform X1 [K02154]
meak7 (561678): MTOR-associated protein MEAK7 [K27947]
vps35 (561697): vacuolar protein sorting-associated protein 35 [K18468]
slc38a9 (562137): neutral amino acid transporter 9 [K14995]
ap1b1 (562166): AP-1 complex subunit beta-1 [K12392]
tfeb (562289): transcription factor EB isoform X1 [K15590]
arl8bb (562445): ADP-ribosylation factor-like 8Bb [K07955]
si:dkey-72l14.3 (562480): Glyco_hydro_56 domain-containing protein [K01197; EC 3.2.1.35]
borcs6 (562545): BLOC-1-related complex subunit 6 [K20820]
dnase2b (562996): deoxyribonuclease-2-beta isoform X2 [K01158; EC 3.1.22.1]
vps41 (563215): vacuolar protein sorting-associated protein 41 homolog [K20184]
ap3b1a (563316): AP-3 complex subunit beta-1 isoform X3 [K12397]
lamp1b (563328): lysosome-associated membrane glycoprotein 1b precursor [K06528]
ap3d1 (563359): AP-3 complex subunit delta-1 [K12396]
si:dkey-26g8.5 (563390): uncharacterized protein LOC563390 precursor [K01365; EC 3.4.22.15]
slc29a1a (563580): equilibrative nucleoside transporter 1a isoform X1 [K15014]
sgsh (563849): N-sulphoglucosamine sulphohydrolase precursor [K01565; EC 3.10.1.1]
plekhm1 (564048): pleckstrin homology domain-containing family M member 1 isoform 1 [K23282]
scarb2b (564077): lysosome membrane protein 2 [K12384]
mfsd8 (564342): major facilitator superfamily domain-containing protein 8 [K12307]
osbp (564372): oxysterol-binding protein 1 [K20456]
mfsd8l1 (564731): major facilitator superfamily domain-containing protein 8 [K12307]
arsg (564790): arylsulfatase G precursor [K12381; EC 3.1.6.-]
tfe3b (564996): transcription factor E3b [K09105]
npc2.2 (565099): Epididymal secretory protein E1-like precursor [K13443]
si:dkey-192p21.6 (565246): heparan-alpha-glucosaminide N-acetyltransferase [K10532; EC 2.3.1.78]
osbpl1a (565503): oxysterol-binding protein-related protein 1 isoform X1 [K20174]
ctsf (565588): cathepsin F precursor [K01373; EC 3.4.22.41]
mfsd8l2 (565645): major facilitator superfamily domain-containing protein 8 isoform X1 [K12307]
vps11 (565852): vacuolar protein sorting-associated protein 11 homolog [K20179]
gnsa (566506): N-acetylglucosamine-6-sulfatase precursor [K01137; EC 3.1.6.14]
aga (566517): N(4)-(beta-N-acetylglucosaminyl)-L-asparaginase precursor [K01444; EC 3.5.1.26]
akt1s1 (566559): proline-rich AKT1 substrate 1 [K16184]
cts12 (567046): procathepsin L isoform X2 [K01365; EC 3.4.22.15]
vps39 (567078): vam6/Vps39-like protein isoform X2 [K20183]
arl8a (567222): ADP-ribosylation factor-like protein 8A [K07955]
ctso (567333): cathepsin O isoform X2 [K01374; EC 3.4.22.42]
tpcn1 (567534): two pore channel protein 1 isoform X2 [K16896]
zgc:174153 (567623): uncharacterized protein LOC567623 precursor [K01365; EC 3.4.22.15]
idua (567720): alpha-L-iduronidase isoform X1 [K01217; EC 3.2.1.76]
hyal2a (567869): hyaluronidase-2 isoform X2 [K01197; EC 3.2.1.35]
osbpl3b (567921): oxysterol-binding protein-related protein 3 isoform X2 [K20463]
snapin (567959): SNARE-associated protein Snapin [K20002]
ncoa7b (569262): nuclear receptor coactivator 7 isoform X1 [K25442]
ctsbb (569298): cathepsin Bb precursor [K01363; EC 3.4.22.1]
zgc:174855 (569326): uncharacterized protein LOC569326 precursor [K01365; EC 3.4.22.15]
cln5 (569407): bis(monoacylglycero)phosphate synthase CLN5 [K12390]
nagpa (569719): N-acetylglucosamine-1-phosphodiester alpha-N-acetylglucosaminidase precursor [K01125; EC 3.1.4.45]
tti1 (570077): TELO2-interacting protein 1 homolog [K20403]
abcb9 (570148): ABC-type oligopeptide transporter ABCB9 [K05656]
ap4e1 (570467): AP-4 complex subunit epsilon-1 [K12400]
rragd (570568): ras-related GTP-binding protein D [K16186]
cln6b (570764): ceroid-lipofuscinosis neuronal protein 6 homolog isoform X1 [K12359]
si:ch1073-513e17.1 (571066): MFS transporter, ACS family, solute carrier family 17 (sodium-dependent inorganic phosphate cotransporter), member 5 [K12301]
gusb (571441): beta-glucuronidase [K01195; EC 3.2.1.31]
wdr7 (572502): WD repeat-containing protein 7 isoform X1 [K24738]
vps29 (573437): vacuolar protein sorting-associated protein 29 [K18467]
rragca (573492): Ras-related GTP binding Ca [K16186]
bloc1s2 (606665): biogenesis of lysosome-related organelles complex 1 subunit 2 isoform 1 [K16750]
lyset (619265): lysosomal enzyme trafficking factor [K26747]
ctsd (65225): cathepsin D precursor [K01379; EC 3.4.23.5]
borcs7 (664759): BLOC-1-related complex subunit 7 [K20821]
hyal1 (664772): hyaluronidase-1 isoform X1 [K01197; EC 3.2.1.35]
slc11a2 (678623): natural resistance-associated macrophage protein 2 isoform X1 [K21398]
slc17a5 (767760): sialin [K12301]
zgc:153169 (767799): uncharacterized protein LOC767799 [K01444; EC 3.5.1.26]
deptor (768177): DEP domain-containing mTOR-interacting protein [K20402]
tpcn2 (777614): two pore channel protein 2 [K14077]
telo2 (777634): telomere length regulation protein TEL2 homolog isoform 1 [K11137]
galns (791159): N-acetylgalactosamine-6-sulfatase precursor [K01132; EC 3.1.6.4]
hyal6 (791189): hyaluronoglucosaminidase 6 [K01197; EC 3.2.1.35]
spam1 (791203): hyaluronidase PH-20 precursor [K01197; EC 3.2.1.35]
bloc1s6 (791215): biogenesis of lysosome-related organelles complex 1 subunit 6 [K20188]
mlst8 (792689): target of rapamycin complex subunit lst8 [K08266]
si:ch211-122f10.4 (792966): cathepsin A (carboxypeptidase C) [K13289; EC 3.4.16.5]
spg11 (793551): spatacsin isoform 2 [K19026]
mcoln1b (795916): mucolipin-1b [K04992]
si:dkeyp-75b4.8 (796031): lipopolysaccharide-induced tumor necrosis factor-alpha factor homolog isoform X1 [K19363]
tpp1 (798347): tripeptidyl-peptidase 1 precursor [K01279; EC 3.4.14.9]
gga1 (798361): ADP-ribosylation factor-binding protein GGA1 [K12404]
vps13c (798746): intermembrane lipid transfer protein VPS13C isoform X1 [K19525]
vps16 (798985): vacuolar protein sorting-associated protein 16 homolog [K20180]
sort1b (799153): sortilin 1b precursor [K12388]
si:ch211-253b8.5 (799859): dysbindin [K20189]

Compounds on the reference map, across all species:
ATP; ADP

Related pathways:
Other glycan degradation; Glycosaminoglycan degradation; SNARE interactions in vesicular transport; Autophagy - animal; Endocytosis; Phagocytosis; mTOR signaling pathway; Toll-like receptor signaling pathway

References:
Eskelinen EL et al. At the acidic edge: emerging functions for lysosomal membrane proteins. Trends Cell Biol 13:137-45 (2003) doi:10.1016/S0962-8924(03)00005-9
Neufeld EF. Lysosomal storage diseases. Annu Rev Biochem 60:257-80 (1991) PMID:1883197
von Figura K and Hasilik A. Lysosomal enzymes and their receptors. Annu Rev Biochem 55:167-93 (1986) PMID:2943218
Janvier K and Bonifacino JS. Role of the endocytic machinery in the sorting of lysosome-associated membrane proteins. Mol Biol Cell 16:4231-42 (2005) doi:10.1091/mbc.E05-03-0213
Vergarajauregui S and Puertollano R. Mucolipidosis type IV: the importance of functional lysosomes for efficient autophagy. Autophagy 4:832-4 (2008) doi:10.4161/auto.6567
Jaskolka MC et al. RAVE and Rabconnectin-3 Complexes as Signal Dependent Regulators of Organelle Acidification. Front Cell Dev Biol 9:698190 (2021) doi:10.3389/fcell.2021.698190
Majdoul S and Compton AA. Lessons in self-defence: inhibition of virus entry by intrinsic immunity. Nat Rev Immunol 22:339-352 (2022) doi:10.1038/s41577-021-00626-8
Saftig P and Klumperman J. Lysosome biogenesis and lysosomal membrane proteins: trafficking meets function. Nat Rev Mol Cell Biol 10:623-35 (2009) doi:10.1038/nrm2745
Savini M et al. Lysosomes: Signaling Hubs for Metabolic Sensing and Longevity. Trends Cell Biol 29:876-887 (2019) doi:10.1016/j.tcb.2019.08.008
Meyer-Schwesinger C. Lysosome function in glomerular health and disease. Cell Tissue Res 385:371-392 (2021) doi:10.1007/s00441-020-03375-7
Allemailem KS et al. Novel Approaches of Dysregulating Lysosome Functions in Cancer Cells by Specific Drugs and Its Nanoformulations: A Smart Approach of Modern Therapeutics. Int J Nanomedicine 16:5065-5098 (2021) doi:10.2147/IJN.S321343
Zhang W et al. GCAF(TMEM251) regulates lysosome biogenesis by activating the mannose-6-phosphate pathway. Nat Commun 13:5351 (2022) doi:10.1038/s41467-022-33025-1
Liu Q et al. The host mannose-6-phosphate pathway and viral infection. Front Cell Infect Microbiol 14:1349221 (2024) doi:10.3389/fcimb.2024.1349221
He Y et al. Targeting lysosomal quality control as a therapeutic strategy against aging and diseases. Med Res Rev 44:2472-2509 (2024) doi:10.1002/med.22047
Radulovic M et al. Lysosomal membrane homeostasis and its importance in physiology and disease. Nat Rev Mol Cell Biol 27:71-87 (2026) doi:10.1038/s41580-025-00873-w
Watson ET et al. Mechanistic insights into cargo sorting and export from the Golgi apparatus. Nat Rev Mol Cell Biol 26:940-956 (2025) doi:10.1038/s41580-025-00907-3
